EMBL GEMs Azohydromonas lata NBRC 102462: Valine, leucine, and isoleucine metabolism
Organism: Azohydromonas lata NBRC 102462
18 reactions and 21 genes.
The model file names no subsystems; reactions are grouped by the subsystem or pathway that their identifiers have in BiGG, VMH, KEGG or MetaCyc, so a group may be only a fragment of its pathway.

1. 3-hydroxyisobutyryl-CoA hydrolase, EC 3.1.2.4
   H2O + (S)-3-Hydroxyisobutyryl-CoA => Coenzyme A + H+ + 3-Hydroxy-2-methylpropanoate  (cytosol)
   Genes: WP_084267482.1

2. 3-hydroxyisobutyrate dehydrogenase, EC 1.1.1.35
   Nicotinamide adenine dinucleotide + 3-Hydroxy-2-methylpropanoate => H+ + Nicotinamide adenine dinucleotide - reduced + (S)-Methylmalonate semialdehyde  (cytosol)

3. Acetolactate synthase, EC 2.2.1.6
   H+ + 2 Pyruvate => (S)-2-Acetolactate + CO2  (cytosol)
   Genes: WP_066333806.1 and WP_066333807.1

4. Ketol-acid reductoisomerase (2,3-dihydroxy-3-methylbutanoate), EC 1.1.1.86
   (R)-2,3-Dihydroxy-3-methylbutanoate + Nicotinamide adenine dinucleotide phosphate <=> (S)-2-Acetolactate + H+ + Nicotinamide adenine dinucleotide phosphate - reduced  (cytosol)
   Genes: WP_066333804.1

5. Acyl CoA dehydrogenase  isobutyryl CoA, EC 1.3.99.2
   O2 + 2 Isobutyryl-CoA => 2 H2O + 2 2-Methylprop-2-enoyl-CoA  (cytosol)
   Genes: WP_066341467.1 or WP_084267999.1

6. Dihydroxy-acid dehydratase (2,3-dihydroxy-3-methylbutanoate), EC 4.2.1.9
   (R)-2,3-Dihydroxy-3-methylbutanoate => 3-Methyl-2-oxobutanoate + H2O  (cytosol)
   Genes: WP_066331921.1 or WP_066333030.1 or WP_066337314.1 or WP_066341828.1

7. 2-isopropylmalate synthase, EC 2.3.3.13
   3-Methyl-2-oxobutanoate + Acetyl-CoA + H2O => 3-Carboxy-3-hydroxy-4-methylpentanoate + Coenzyme A + H+  (cytosol)
   Genes: WP_066333797.1 or WP_066333799.1 or WP_066342330.1

8. 2-isopropylmalate hydratase, EC 4.2.1.33
   2-Isopropylmaleate + H2O <=> 3-Carboxy-3-hydroxy-4-methylpentanoate  (cytosol)
   Genes: (WP_066332782.1 and WP_066332785.1) or (WP_066336710.1 and WP_066336714.1)

9. Valine transaminase, EC 2.6.1.6
   2-Oxoglutarate + L-Valine <=> 3-Methyl-2-oxobutanoate + L-Glutamate  (cytosol)
   Genes: WP_066337851.1

10. Isoleucine transaminase, EC 2.6.1.42
   2-Oxoglutarate + L-Isoleucine <=> (S)-3-Methyl-2-oxopentanoate + L-Glutamate  (cytosol)
   Genes: WP_066337851.1

11. Leucine transaminase (irreversible), EC 2.6.1.67
   4-Methyl-2-oxopentanoate + L-Glutamate => 2-Oxoglutarate + L-Leucine  (cytosol)
   Genes: WP_066337839.1 or WP_066337851.1

12. 3-isopropylmalate dehydrogenase, EC 1.1.1.85
   3-Carboxy-2-hydroxy-4-methylpentanoate + Nicotinamide adenine dinucleotide => 3-Carboxy-4-methyl-2-oxopentanoate + H+ + Nicotinamide adenine dinucleotide - reduced  (cytosol)
   Genes: WP_066336707.1

13. 2-Oxo-4-methyl-3-carboxypentanoate decarboxylation, EC 1.1.1.85
   3-Carboxy-4-methyl-2-oxopentanoate + H+ => 4-Methyl-2-oxopentanoate + CO2  (cytosol)
   Genes: none (spontaneous)

14. 3-isopropylmalate dehydratase, EC 4.2.1.33
   3-Carboxy-2-hydroxy-4-methylpentanoate <=> 2-Isopropylmaleate + H2O  (cytosol)
   Genes: (WP_066332782.1 and WP_066332785.1) or (WP_066336710.1 and WP_066336714.1)

15. L-threonine deaminase, EC 4.3.1.19
   L-Threonine => 2-Oxobutanoate + Ammonium  (cytosol)
   Genes: WP_066332148.1

16. 2-aceto-2-hydroxybutanoate synthase, EC 2.2.1.6
   2-Oxobutanoate + H+ + Pyruvate => (S)-2-Aceto-2-hydroxybutanoate + CO2  (cytosol)
   Genes: WP_066333806.1 and WP_066333807.1

17. Ketol-acid reductoisomerase (2-Acetolactate), EC 1.1.1.86
   (S)-2-Aceto-2-hydroxybutanoate + H+ + Nicotinamide adenine dinucleotide phosphate - reduced <=> (R)-2,3-Dihydroxy-3-methylpentanoate + Nicotinamide adenine dinucleotide phosphate  (cytosol)
   Genes: WP_066333804.1

18. Dihydroxy-acid dehydratase (2,3-dihydroxy-3-methylpentanoate), EC 4.2.1.9
   (R)-2,3-Dihydroxy-3-methylpentanoate => (S)-3-Methyl-2-oxopentanoate + H2O  (cytosol)
   Genes: WP_066331921.1 or WP_066333030.1 or WP_066337314.1 or WP_066341828.1

Genes: WP_084267482.1, WP_066333806.1, WP_066333807.1, WP_066341467.1, WP_084267999.1, WP_066331921.1, WP_066333030.1, WP_066337314.1, WP_066341828.1, WP_066337851.1, WP_066336707.1, WP_066332782.1, WP_066332785.1, WP_066336710.1, WP_066336714.1, WP_066333797.1, WP_066333799.1, WP_066342330.1, WP_066333804.1, WP_066337839.1, WP_066332148.1